FMN biosynthesis in Chryseobacterium soldanellicola

Class: Cofactor biosynthesis. Proteins placed by automatic annotation (unreviewed entries).

Sub-pathway: FMN from riboflavin (ATP route)
Step 1 of 1: riboflavin kinase (EC 2.7.1.26); FAD synthase (EC 2.7.7.2). Genes: SAMN05421664_3497 (A0A1H1G7D7)
  riboflavin + ATP = FMN + ADP + H(+) [RHEA:14357]
  FMN + ATP + H(+) = FAD + diphosphate [RHEA:17237]
